Organism: Motiliproteus coralliicola. Proteins placed by automatic annotation (unreviewed entries).

Sub-pathway: L-threonine from L-aspartate
Step 1 of 5: aspartate kinase (EC 2.7.2.4). Genes: DV711_07125 (A0A369WP39)
  L-aspartate + ATP = 4-phospho-L-aspartate + ADP [RHEA:23776]
Step 2 of 5: aspartate-semialdehyde dehydrogenase (EC 1.2.1.11). Genes: asd (DV711_02440, A0A369WS18)
  L-aspartate 4-semialdehyde + phosphate + NADP(+) = 4-phospho-L-aspartate + NADPH + H(+) [RHEA:24284]
Step 3 of 5: homoserine dehydrogenase (EC 1.1.1.3). Genes: DV711_07990 (A0A369WLT7)
  L-homoserine + NAD(+) = L-aspartate 4-semialdehyde + NADH + H(+) [RHEA:15757]
Step 4 of 5: homoserine kinase (EC 2.7.1.39). Genes: thrB (DV711_16225, A0A369WBL5)
  L-homoserine + ATP = O-phospho-L-homoserine + ADP + H(+) [RHEA:13985]
Step 5 of 5: threonine synthase (EC 4.2.3.1). Genes: DV711_07995 (A0A369WPN2)
  O-phospho-L-homoserine + H2O = L-threonine + phosphate [RHEA:10840]

Pathway: L-threonine biosynthesis (amino-acid biosynthesis) in Motiliproteus coralliicola.
